# Folate transport and metabolism - Pseudarthrobacter sp. NIBRBAC000502771
KEGG pathway psni04981
Organism: Pseudarthrobacter sp. NIBRBAC000502771 (Prokaryotes > Bacteria > Actinomycetota > Pseudarthrobacter)
Projected from a reference pathway through KEGG orthologs, so not all of it need apply to this organism.
Class: Organismal Systems > Digestive system

## Genes
NIBR502771_11385: 5-formyltetrahydrofolate cyclo-ligase [K01934; EC 6.3.3.2]
NIBR502771_10645: dihydrofolate reductase [K00287; EC 1.5.1.3]
NIBR502771_03015: serine hydroxymethyltransferase [K00600; EC 2.1.2.1]
NIBR502771_07045: serine hydroxymethyltransferase [K00600; EC 2.1.2.1]
NIBR502771_19880: serine hydroxymethyltransferase [K00600; EC 2.1.2.1]
NIBR502771_10650: thymidylate synthase [K00560; EC 2.1.1.45]
metH (NIBR502771_06575): methionine synthase [K00548; EC 2.1.1.13]
